DNA replication in Zhongshania aliphaticivorans

Class: Genetic information processing. Proteins placed by automatic annotation (unreviewed entries).

Member: ribonucleoside-diphosphate reductase (EC 1.17.4.1). Genes: nrdB (IHBHHGIJ_00252, A0A5S9MZ66), nrdA (IHBHHGIJ_00253, A0A5S9N8P9)
  a 2'-deoxyribonucleoside 5'-diphosphate + [thioredoxin]-disulfide + H2O = a ribonucleoside 5'-diphosphate + [thioredoxin]-dithiol [RHEA:23252]
